Organism: Caldicellulosiruptor kronotskyensis 2002. Proteins placed by automatic annotation (unreviewed entries).

Sub-pathway: D-glyceraldehyde 3-phosphate and glycerone phosphate from D-glucose
Step 3 of 4: diphosphate--fructose-6-phosphate 1-phosphotransferase (EC 2.7.1.90). Genes: pfp (Calkro_0890, E4SDF3)
  beta-D-fructose 6-phosphate + diphosphate = beta-D-fructose 1,6-bisphosphate + phosphate + H(+) [RHEA:13613]
Step 3 of 4: 6-phosphofructokinase (EC 2.7.1.11). Genes: pfkA (Calkro_1436, E4SC57)
  beta-D-fructose 6-phosphate + ATP = beta-D-fructose 1,6-bisphosphate + ADP + H(+) [RHEA:16109]

Sub-pathway: pyruvate from D-glyceraldehyde 3-phosphate
Step 2 of 5: phosphoglycerate kinase (EC 2.7.2.3); triose-phosphate isomerase (EC 5.3.1.1). Genes: pgk (Calkro_1304, E4SBP2)
  (2R)-3-phosphoglycerate + ATP = (2R)-3-phospho-glyceroyl phosphate + ADP [RHEA:14801]
  D-glyceraldehyde 3-phosphate = dihydroxyacetone phosphate [RHEA:18585]
Step 3 of 5: phosphoglycerate mutase (2,3-diphosphoglycerate-dependent) (EC 5.4.2.11); phosphoglycerate mutase (2,3-diphosphoglycerate-independent) (EC 5.4.2.12). Genes: gpmI (Calkro_1305, E4SBP3)
  (2R)-2-phosphoglycerate = (2R)-3-phosphoglycerate [RHEA:15901]
Step 4 of 5: phosphopyruvate hydratase (EC 4.2.1.11). Genes: eno (Calkro_1306, E4SBP4)
  (2R)-2-phosphoglycerate = phosphoenolpyruvate + H2O [RHEA:10164]
Step 5 of 5: pyruvate kinase (EC 2.7.1.40). Genes: Calkro_1435 (E4SC56)
  pyruvate + ATP = phosphoenolpyruvate + ADP + H(+) [RHEA:18157]

Pathway: glycolysis (carbohydrate degradation) in Caldicellulosiruptor kronotskyensis 2002.
